# Purine metabolism - Fusarium poae
KEGG pathway fpoa00230
Organism: Fusarium poae (Eukaryotes > Fungi > Ascomycetes > Sordariomycetes)
Derived from the reference map by orthology, which does not show that the pathway is active here.
Class: Metabolism > Nucleotide metabolism

De novo purine biosynthesis, PRPP + glutamine => IMP (module M00048, complete in this genome)
1. 5-Phospho-alpha-D-ribose 1-diphosphate + L-Glutamine => 5-Phosphoribosylamine. 5-Phosphoribosylamine + Diphosphate + L-Glutamate <=> L-Glutamine + 5-Phospho-alpha-D-ribose 1-diphosphate + H2O (R01072, EC 2.4.2.14). Catalysed by amidophosphoribosyltransferase: FPOAC1_008407.
2. 5-Phosphoribosylamine => 5'-Phosphoribosylglycinamide. ATP + 5-Phosphoribosylamine + Glycine <=> ADP + Orthophosphate + 5'-Phosphoribosylglycinamide (R04144, EC 6.3.4.13). Catalysed by phosphoribosylamine--glycine ligase / phosphoribosylformylglycinamidine cyclo-ligase: FPOAC1_002643, FPOAC1_006707.
3. 5'-Phosphoribosylglycinamide => 5'-Phosphoribosyl-N-formylglycinamide. 10-Formyltetrahydrofolate + 5'-Phosphoribosylglycinamide <=> Tetrahydrofolate + 5'-Phosphoribosyl-N-formylglycinamide (R04325, EC 2.1.2.2). Catalysed by phosphoribosylglycinamide formyltransferase: FPOAC1_004529.
4. 5'-Phosphoribosyl-N-formylglycinamide => 2-(Formamido)-N1-(5'-phosphoribosyl)acetamidine. ATP + 5'-Phosphoribosyl-N-formylglycinamide + L-Glutamine + H2O <=> ADP + Orthophosphate + 2-(Formamido)-N1-(5'-phosphoribosyl)acetamidine + L-Glutamate (R04463, EC 6.3.5.3). Catalysed by phosphoribosylformylglycinamidine synthase: FPOAC1_012227.
5. 2-(Formamido)-N1-(5'-phosphoribosyl)acetamidine => Aminoimidazole ribotide. ATP + 2-(Formamido)-N1-(5'-phosphoribosyl)acetamidine <=> ADP + Orthophosphate + Aminoimidazole ribotide (R04208, EC 6.3.3.1). Catalysed by phosphoribosylamine--glycine ligase / phosphoribosylformylglycinamidine cyclo-ligase: FPOAC1_002643, FPOAC1_006707.
6. Aminoimidazole ribotide => 5-Carboxyamino-1-(5-phospho-D-ribosyl)imidazole. Reaction R07404. No gene is listed for this step.
7. 5-Carboxyamino-1-(5-phospho-D-ribosyl)imidazole <=> 1-(5-Phospho-D-ribosyl)-5-amino-4-imidazolecarboxylate. Reaction R07405. No gene is listed for this step.
* Alternative to steps 6-7: Aminoimidazole ribotide <=> 1-(5-Phospho-D-ribosyl)-5-amino-4-imidazolecarboxylate. 1-(5-Phospho-D-ribosyl)-5-amino-4-imidazolecarboxylate <=> Aminoimidazole ribotide + CO2 (R04209, EC 4.1.1.21). Catalysed by phosphoribosylaminoimidazole carboxylase: FPOAC1_003848.
8. 1-(5-Phospho-D-ribosyl)-5-amino-4-imidazolecarboxylate <=> 1-(5'-Phosphoribosyl)-5-amino-4-(N-succinocarboxamide)-imidazole. ATP + 1-(5-Phospho-D-ribosyl)-5-amino-4-imidazolecarboxylate + L-Aspartate <=> ADP + Orthophosphate + 1-(5'-Phosphoribosyl)-5-amino-4-(N-succinocarboxamide)-imidazole (R04591, EC 6.3.2.6). Catalysed by phosphoribosylaminoimidazole-succinocarboxamide synthase: FPOAC1_012213.
9. 1-(5'-Phosphoribosyl)-5-amino-4-(N-succinocarboxamide)-imidazole <=> 1-(5'-Phosphoribosyl)-5-amino-4-imidazolecarboxamide. 1-(5'-Phosphoribosyl)-5-amino-4-(N-succinocarboxamide)-imidazole <=> Fumarate + 1-(5'-Phosphoribosyl)-5-amino-4-imidazolecarboxamide (R04559, EC 4.3.2.2). Catalysed by adenylosuccinate lyase: FPOAC1_012519.
10. 1-(5'-Phosphoribosyl)-5-amino-4-imidazolecarboxamide => 1-(5'-Phosphoribosyl)-5-formamido-4-imidazolecarboxamide. 10-Formyltetrahydrofolate + 1-(5'-Phosphoribosyl)-5-amino-4-imidazolecarboxamide <=> Tetrahydrofolate + 1-(5'-Phosphoribosyl)-5-formamido-4-imidazolecarboxamide (R04560, EC 2.1.2.3). Catalysed by phosphoribosylaminoimidazolecarboxamide formyltransferase / IMP cyclohydrolase: ADE17 (FPOAC1_001034).
11. 1-(5'-Phosphoribosyl)-5-formamido-4-imidazolecarboxamide <=> IMP. IMP + H2O <=> 1-(5'-Phosphoribosyl)-5-formamido-4-imidazolecarboxamide (R01127, EC 3.5.4.10). Catalysed by phosphoribosylaminoimidazolecarboxamide formyltransferase / IMP cyclohydrolase: ADE17.

Adenine ribonucleotide biosynthesis, IMP => ADP,ATP (module M00049, complete in this genome)
1. IMP => N6-(1,2-Dicarboxyethyl)-AMP. GTP + IMP + L-Aspartate <=> GDP + Orthophosphate + N6-(1,2-Dicarboxyethyl)-AMP (R01135, EC 6.3.4.4). Catalysed by adenylosuccinate synthase: FPOAC1_008507.
2. N6-(1,2-Dicarboxyethyl)-AMP => AMP. N6-(1,2-Dicarboxyethyl)-AMP <=> Fumarate + AMP (R01083, EC 4.3.2.2). Catalysed by adenylosuccinate lyase: FPOAC1_012519.
3. AMP <=> ADP. ATP + AMP <=> 2 ADP (R00127, EC 2.7.4.3). Catalysed by adenylate kinase: ADK1 (FPOAC1_009454), FPOAC1_012679; adenylate kinase: FPOAC1_011264. Alternatively: Nucleoside triphosphate + AMP <=> NDP + ADP (R00333, EC 2.7.4.10). Catalysed by nucleoside-triphosphate--adenylate kinase: FPOAC1_012547.
4. ADP <=> ATP. ATP + NDP <=> ADP + Nucleoside triphosphate (R00331, EC 2.7.4.6). Catalysed by nucleoside-diphosphate kinase: NDK1 (FPOAC1_008935).

Guanine ribonucleotide biosynthesis, IMP => GDP,GTP (module M00050, complete in this genome)
1. IMP => Xanthosine 5'-phosphate. IMP + NAD+ + H2O <=> Xanthosine 5'-phosphate + NADH + H+ (R01130, EC 1.1.1.205). Catalysed by IMP dehydrogenase: FPOAC1_000913.
2. Xanthosine 5'-phosphate => GMP. ATP + Xanthosine 5'-phosphate + Ammonia <=> AMP + Diphosphate + GMP (R01230, EC 6.3.5.2). Catalysed by GMP synthase (glutamine-hydrolysing): GUA1 (FPOAC1_003532). Alternatively: ATP + Xanthosine 5'-phosphate + L-Glutamine + H2O <=> AMP + Diphosphate + GMP + L-Glutamate (R01231, EC 6.3.5.2). Catalysed by GMP synthase (glutamine-hydrolysing): GUA1.
3. GMP <=> GDP. ATP + GMP <=> ADP + GDP (R00332, EC 2.7.4.8). Catalysed by guanylate kinase: FPOAC1_008918, FPOAC1_009772, FPOAC1_009954.
4. GDP <=> GTP. ATP + GDP <=> ADP + GTP (R00330, EC 2.7.4.6). Catalysed by nucleoside-diphosphate kinase: NDK1.

Deoxyribonucleotide biosynthesis, ADP/GDP/CDP/UDP => dATP/dGTP/dCTP/dUTP (module M00053, complete in this genome)
1. ADP => dADP. dADP + Thioredoxin disulfide + H2O <=> Thioredoxin + ADP (R02017, EC 1.17.4.1). Catalysed by ribonucleoside-diphosphate reductase subunit M1: RNR1 (FPOAC1_008521); ribonucleoside-diphosphate reductase subunit M2: RNR2 (FPOAC1_008263).
2. dADP <=> dATP. ATP + dADP <=> ADP + dATP (R01137, EC 2.7.4.6). Catalysed by nucleoside-diphosphate kinase: NDK1.
3. New starting compound: GDP => dGDP. dGDP + Thioredoxin disulfide + H2O <=> GDP + Thioredoxin (R02019, EC 1.17.4.1). Catalysed by ribonucleoside-diphosphate reductase subunit M1: RNR1; ribonucleoside-diphosphate reductase subunit M2: RNR2.
4. dGDP <=> dGTP. ATP + dGDP <=> ADP + dGTP (R01857, EC 2.7.4.6). Catalysed by nucleoside-diphosphate kinase: NDK1.
5. New starting compound: CDP => dCDP. dCDP + Thioredoxin disulfide + H2O <=> Thioredoxin + CDP (R02024, EC 1.17.4.1). Catalysed by ribonucleoside-diphosphate reductase subunit M1: RNR1; ribonucleoside-diphosphate reductase subunit M2: RNR2.
6. dCDP => dCTP. ATP + dCDP <=> ADP + dCTP (R02326, EC 2.7.4.6). Catalysed by nucleoside-diphosphate kinase: NDK1.
7. New starting compound: UDP => dUDP. dUDP + Thioredoxin disulfide + H2O <=> Thioredoxin + UDP (R02018, EC 1.17.4.1). Catalysed by ribonucleoside-diphosphate reductase subunit M1: RNR1; ribonucleoside-diphosphate reductase subunit M2: RNR2.
8. dUDP => dUTP. ATP + dUDP <=> ADP + dUTP (R02331, EC 2.7.4.6). Catalysed by nucleoside-diphosphate kinase: NDK1.

Adenine ribonucleotide degradation, AMP => Urate (module M00958, partly present)
1. AMP => IMP. AMP + H2O <=> IMP + Ammonia (R00181, EC 3.5.4.6). Catalysed by AMP deaminase: FPOAC1_001475.
2. IMP => Inosine. IMP + H2O <=> Inosine + Orthophosphate (R01126, EC 3.1.3.5, 3.1.3.99, 3.1.3.-). Catalysed by 5'/3'-nucleotidase: FPOAC1_011406; IMP and pyridine-specific 5'-nucleotidase: ISN1 (FPOAC1_005064).
3. From the substrate of step 1: AMP => Adenosine. AMP + H2O <=> Adenosine + Orthophosphate (R00183, EC 3.1.3.5). Catalysed by 5'/3'-nucleotidase: FPOAC1_011406.
4. Adenosine => Inosine. Adenosine + H2O <=> Inosine + Ammonia (R01560, EC 3.5.4.4). Catalysed by adenosine deaminase CECR1: FPOAC1_003300, FPOAC1_009421.
5. Inosine <=> Hypoxanthine. Reaction R01863. No gene is listed for this step.
6. Hypoxanthine => Xanthine. Hypoxanthine + NAD+ + H2O <=> Xanthine + NADH + H+ (R01768, EC 1.17.1.4). Catalysed by xanthine dehydrogenase/oxidase: FPOAC1_001673. Alternatively: Hypoxanthine + Oxygen + H2O <=> Xanthine + Hydrogen peroxide (R01769, EC 1.17.3.2). Catalysed by xanthine dehydrogenase/oxidase: FPOAC1_001673.
7. Xanthine => Urate. Xanthine + NAD+ + H2O <=> Urate + NADH + H+ (R02103, EC 1.17.1.4). Catalysed by xanthine dehydrogenase/oxidase: FPOAC1_001673. Alternatively: Xanthine + H2O + Oxygen <=> Urate + Hydrogen peroxide (R02107, EC 1.17.3.2). Catalysed by xanthine dehydrogenase/oxidase: FPOAC1_001673.

Purine degradation, xanthine => urea (module M00546, partly present)
1. Xanthine => Urate. Reaction R02103 (FPOAC1_001673), as in step 7 of module M00958. Alternatively: Reaction R02107 (FPOAC1_001673), as in step 7 of module M00958.
2. Urate => 5-Hydroxyisourate. Urate + Oxygen + H2O <=> 5-Hydroxyisourate + Hydrogen peroxide (R02106, EC 1.7.3.3). Catalysed by urate oxidase: FPOAC1_006573.
3. 5-Hydroxyisourate => 5-Hydroxy-2-oxo-4-ureido-2,5-dihydro-1H-imidazole-5-carboxylate. 5-Hydroxyisourate + H2O <=> 5-Hydroxy-2-oxo-4-ureido-2,5-dihydro-1H-imidazole-5-carboxylate (R06601, EC 3.5.2.17). Catalysed by 5-hydroxyisourate hydrolase: FPOAC1_002969.
4. 5-Hydroxy-2-oxo-4-ureido-2,5-dihydro-1H-imidazole-5-carboxylate => (S)-Allantoin. Reaction R06604. No gene is listed for this step.
5. (S)-Allantoin <=> Allantoate. (S)-Allantoin + H2O <=> Allantoate (R02425, EC 3.5.2.5). Catalysed by allantoinase: FPOAC1_009680.
6. Allantoate <=> Urea. Allantoate + H2O <=> (S)-Ureidoglycolate + Urea (R02422, EC 3.5.3.4). Catalysed by allantoicase: ALC1 (FPOAC1_008956).

Guanine ribonucleotide degradation, GMP => Urate (module M00959, partly present)
1. GMP => Guanosine. GMP + H2O <=> Guanosine + Orthophosphate (R01227, EC 3.1.3.5). Catalysed by 5'/3'-nucleotidase: FPOAC1_011406.
2. Guanosine <=> Guanine. Reaction R02147. No gene is listed for this step.
3. Guanine => Xanthine. Guanine + H2O <=> Xanthine + Ammonia (R01676, EC 3.5.4.3). Catalysed by guanine deaminase: FPOAC1_005291, FPOAC1_008360.
4. Xanthine => Urate. Reaction R02103 (FPOAC1_001673), as in step 7 of module M00958. Alternatively: Reaction R02107 (FPOAC1_001673), as in step 7 of module M00958.

Further reactions
* D-Ribose 5-phosphate => 5-Phospho-alpha-D-ribose 1-diphosphate. ATP + D-Ribose 5-phosphate <=> AMP + 5-Phospho-alpha-D-ribose 1-diphosphate (R01049, EC 2.7.6.1). Catalysed by ribose-phosphate pyrophosphokinase: FPOAC1_006718, FPOAC1_009570, FPOAC1_012393.
* 1-(5'-Phosphoribosyl)-5-amino-4-imidazolecarboxamide <=> 5-Amino-4-imidazolecarboxyamide. 1-(5'-Phosphoribosyl)-5-amino-4-imidazolecarboxamide + Diphosphate <=> 5-Amino-4-imidazolecarboxyamide + 5-Phospho-alpha-D-ribose 1-diphosphate (R04378, EC 2.4.2.7). Catalysed by adenine phosphoribosyltransferase: FPOAC1_000758.
* Adenine => Hypoxanthine. Adenine + H2O <=> Hypoxanthine + Ammonia (R01244, EC 3.5.4.2). Catalysed by adenine deaminase: AAH1 (FPOAC1_001677).
* dAMP <=> dADP. ATP + dAMP <=> ADP + dADP (R01547, EC 2.7.4.3). Catalysed by adenylate kinase: ADK1, FPOAC1_012679; adenylate kinase: FPOAC1_011264.
* dAMP <=> Deoxyadenosine. dAMP + H2O <=> Deoxyadenosine + Orthophosphate (R02088, EC 3.1.3.5, 3.1.3.89). Catalysed by 5'/3'-nucleotidase: FPOAC1_011406; 5'-deoxynucleotidase: FPOAC1_004803, FPOAC1_008097.
* Deoxyadenosine => Deoxyinosine. Deoxyadenosine + H2O <=> Deoxyinosine + Ammonia (R02556, EC 3.5.4.4). Catalysed by adenosine deaminase CECR1: FPOAC1_003300, FPOAC1_009421.
* Adenine => 8-Hydroxyadenine. Adenine + NAD+ + H2O <=> 8-Hydroxyadenine + NADH + H+ (R12987, EC 1.17.1.4). Catalysed by xanthine dehydrogenase/oxidase: FPOAC1_001673.
* 8-Hydroxyadenine => 2,8-Dihydroxyadenine. 8-Hydroxyadenine + NAD+ + H2O <=> 2,8-Dihydroxyadenine + NADH + H+ (R12988, EC 1.17.1.4). Catalysed by xanthine dehydrogenase/oxidase: FPOAC1_001673.
* 8-Hydroxyadenine => 2,8-Dihydroxyadenine. 8-Hydroxyadenine + H2O + Oxygen <=> 2,8-Dihydroxyadenine + Hydrogen peroxide (R12990, EC 1.17.3.2). Catalysed by xanthine dehydrogenase/oxidase: FPOAC1_001673.
* Adenine => 8-Hydroxyadenine. Adenine + H2O + Oxygen <=> 8-Hydroxyadenine + Hydrogen peroxide (R12989, EC 1.17.3.2). Catalysed by xanthine dehydrogenase/oxidase: FPOAC1_001673.
* AMP <=> Adenine. AMP + Diphosphate <=> Adenine + 5-Phospho-alpha-D-ribose 1-diphosphate (R00190, EC 2.4.2.7). Catalysed by adenine phosphoribosyltransferase: FPOAC1_000758.
* Adenosine <=> AMP. ATP + Adenosine <=> ADP + AMP (R00185, EC 2.7.1.20). Catalysed by adenosine kinase: FPOAC1_010680.
* Xanthosine 5'-phosphate => Xanthosine. Xanthosine 5'-phosphate + H2O <=> Xanthosine + Orthophosphate (R02719, EC 3.1.3.5). Catalysed by 5'/3'-nucleotidase: FPOAC1_011406.
* (S)-Ureidoglycine => (S)-Ureidoglycolate. (S)-Ureidoglycine + H2O <=> (S)-Ureidoglycolate + Ammonia (R05554, EC 3.5.3.26). Catalysed by (S)-ureidoglycine aminohydrolase: FPOAC1_007510.
* (S)-Ureidoglycolate <=> Urea + Glyoxylate. (S)-Ureidoglycolate <=> Glyoxylate + Urea (R00776, EC 4.3.2.3). Catalysed by ureidoglycolate lyase: FPOAC1_003270.
* Urea => HCO3- + Ammonia. Urea + 2 H2O <=> HCO3- + 2 Ammonia (R13420, EC 3.5.1.5). Catalysed by urease: URE1 (FPOAC1_000776).
* ADP => AMP. ADP + H2O <=> AMP + Orthophosphate (R00122, EC 3.6.1.5). Catalysed by Golgi apyrase: FPOAC1_006729.
* ADP => P1,P4-Bis(5'-adenosyl)tetraphosphate. ADP + ATP <=> Orthophosphate + P1,P4-Bis(5'-adenosyl)tetraphosphate (R00126, EC 2.7.7.53). Catalysed by sulfate adenylyltransferase (ADP) / ATP adenylyltransferase: FPOAC1_010318.
* ATP => ADP. ATP + H2O <=> ADP + Orthophosphate (R00086, EC 3.6.1.5). Catalysed by Golgi apyrase: FPOAC1_006729.
* ATP => 3',5'-Cyclic AMP. ATP <=> 3',5'-Cyclic AMP + Diphosphate (R00089, EC 4.6.1.1). Catalysed by adenylate cyclase: FPOAC1_001326.
* GDP => GMP. GDP + H2O <=> GMP + Orthophosphate (R00328, EC 3.6.1.5). Catalysed by Golgi apyrase: FPOAC1_006729.
* dGTP => dGMP. dGTP + H2O <=> dGMP + Diphosphate (R01855, EC 3.6.1.-). Catalysed by XTP/dITP diphosphohydrolase: FPOAC1_011265.
* dGMP <=> Deoxyguanosine. dGMP + H2O <=> Deoxyguanosine + Orthophosphate (R01968, EC 3.1.3.5, 3.1.3.89). Catalysed by 5'/3'-nucleotidase: FPOAC1_011406; 5'-deoxynucleotidase: FPOAC1_004803, FPOAC1_008097.
* dGMP <=> dGDP. ATP + dGMP <=> ADP + dGDP (R02090, EC 2.7.4.8). Catalysed by guanylate kinase: FPOAC1_008918, FPOAC1_009772, FPOAC1_009954.
* N6-Succino-2-amino-2'-deoxyadenylate => dZMP. N6-Succino-2-amino-2'-deoxyadenylate <=> dZMP + Fumarate (R12851, EC 4.3.2.2). Catalysed by adenylosuccinate lyase: FPOAC1_012519.
* dZMP => dZDP. dZMP + ATP <=> dZDP + ADP (R12852, EC 2.7.4.8). Catalysed by guanylate kinase: FPOAC1_008918, FPOAC1_009772, FPOAC1_009954.
* dZDP => dZTP. dZDP + ATP <=> dZTP + ADP (R12853, EC 2.7.4.6). Catalysed by nucleoside-diphosphate kinase: NDK1.
* GTP => GDP. GTP + H2O <=> GDP + Orthophosphate (R00335, EC 3.6.1.5). Catalysed by Golgi apyrase: FPOAC1_006729.
* Guanosine 3'-diphosphate 5'-triphosphate <=> Guanosine 3',5'-bis(diphosphate). Guanosine 3'-diphosphate 5'-triphosphate + H2O <=> Guanosine 3',5'-bis(diphosphate) + Orthophosphate (R03409, EC 3.6.1.11). Catalysed by exopolyphosphatase: FPOAC1_007905.
* GTP => 3',5'-Cyclic GMP. GTP <=> 3',5'-Cyclic GMP + Diphosphate (R00434, EC 4.6.1.1). Catalysed by adenylate cyclase: FPOAC1_001326.
* P1,P3-Bis(5'-adenosyl) triphosphate => ADP. P1,P3-Bis(5'-adenosyl) triphosphate + H2O <=> ADP + AMP (R00187, EC 3.6.1.29). Catalysed by bis(5'-adenosyl)-triphosphatase: FPOAC1_011833.
* ITP => IDP. ITP + H2O <=> IDP + Orthophosphate (R00719, EC 3.6.1.5). Catalysed by Golgi apyrase: FPOAC1_006729.
* IDP <=> ITP. ATP + IDP <=> ADP + ITP (R00722, EC 2.7.4.6). Catalysed by nucleoside-diphosphate kinase: NDK1.
* ITP => IMP. ITP + H2O <=> IMP + Diphosphate (R00720, EC 3.6.1.66). Catalysed by XTP/dITP diphosphohydrolase: FPOAC1_011265.
* IDP => IMP. IDP + H2O <=> IMP + Orthophosphate (R00961, EC 3.6.1.5). Catalysed by Golgi apyrase: FPOAC1_006729.
* ADP-ribose => D-Ribose 5-phosphate. ADP-ribose + H2O <=> AMP + D-Ribose 5-phosphate (R01054, EC 3.6.1.13, 3.6.1.-). Catalysed by ADP-ribose diphosphatase: FPOAC1_000177, FPOAC1_012719.
* ADP-ribose => alpha-D-Ribose 1-phosphate. ADP-ribose + H2O <=> alpha-D-Ribose 1-phosphate + AMP (R01885, EC 3.6.1.21). Catalysed by ADP-sugar diphosphatase: FPOAC1_000175.
* alpha-D-Ribose 1-phosphate <=> D-Ribose 5-phosphate (R01057, EC 5.4.2.2). Catalysed by phosphoglucomutase: FPOAC1_000406.
* XTP => Xanthosine 5'-phosphate. XTP + H2O <=> Xanthosine 5'-phosphate + Diphosphate (R02720, EC 3.6.1.66). Catalysed by XTP/dITP diphosphohydrolase: FPOAC1_011265.
* dIDP <=> dITP. ATP + dIDP <=> ADP + dITP (R03530, EC 2.7.4.6). Catalysed by nucleoside-diphosphate kinase: NDK1.
* dITP => 2'-Deoxyinosine 5'-phosphate. dITP + H2O <=> 2'-Deoxyinosine 5'-phosphate + Diphosphate (R03531, EC 3.6.1.66). Catalysed by XTP/dITP diphosphohydrolase: FPOAC1_011265.
* 3'-AMP => Adenosine. 3'-AMP + H2O <=> Adenosine + Orthophosphate (R01562, EC 3.1.3.6). Catalysed by 5'/3'-nucleotidase: FPOAC1_011406.
* Guanosine 3'-phosphate => Guanosine. Guanosine 3'-phosphate + H2O <=> Guanosine + Orthophosphate (R02148, EC 3.1.3.6). Catalysed by 5'/3'-nucleotidase: FPOAC1_011406.
* Sulfate => Adenylyl sulfate. ATP + Sulfate <=> Diphosphate + Adenylyl sulfate (R00529, EC 2.7.7.4). Catalysed by sulfate adenylyltransferase: MET3 (FPOAC1_005028).
* Adenylyl sulfate => 3'-Phosphoadenylyl sulfate. ATP + Adenylyl sulfate <=> ADP + 3'-Phosphoadenylyl sulfate (R00509, EC 2.7.1.25). Catalysed by adenylylsulfate kinase: FPOAC1_001428.
* Adenylyl sulfate => P1,P4-Bis(5'-adenosyl)tetraphosphate. Adenylyl sulfate + ATP <=> Sulfate + P1,P4-Bis(5'-adenosyl)tetraphosphate (R01618, EC 2.7.7.53). Catalysed by sulfate adenylyltransferase (ADP) / ATP adenylyltransferase: FPOAC1_010318.

Modules complete in this genome
* De novo purine biosynthesis, PRPP + glutamine => IMP (M00048)
* Adenine ribonucleotide biosynthesis, IMP => ADP,ATP (M00049)
* Guanine ribonucleotide biosynthesis, IMP => GDP,GTP (M00050)
* Deoxyribonucleotide biosynthesis, ADP/GDP/CDP/UDP => dATP/dGTP/dCTP/dUTP (M00053)
* PRPP biosynthesis, ribose-5P => PRPP (M00005)
